# Pasteurella sp. PK-2025 22713_Petratand

Carbohydrate-active enzymes of this genome, by CAZy family (locus or protein name [GenBank protein]).
Taxonomy ID: 3413133
Lineage: cellular organisms; Bacteria; Pseudomonadati; Pseudomonadota; Gammaproteobacteria; Pasteurellales; Pasteurellaceae; Pasteurella; unclassified Pasteurella
Glycoside Hydrolases (GH) in 11 proteins; GlycosylTransferases (GT) in 38 proteins; Carbohydrate Esterases (CE) in 2 proteins; Carbohydrate-Binding Modules (CBM) in 5 proteins

GH3 (1): ACPEEN_06635 (NagZ) [XRJ59612.1]
GH23 (3): ACPEEN_11095 (MltC) [XRJ60413.1]; ACPEEN_07975 [XRJ59850.1]; ACPEEN_06775 (MltF) [XRJ59640.1]
GH24 (2): ACPEEN_04195 [XRJ61339.1]; ACPEEN_02425 [XRJ61018.1]
GH77 (1): ACPEEN_04000 (MalQ) [XRJ61301.1]
GH102 (1): ACPEEN_07835 (MltA) [XRJ59825.1]
GH103 (1): ACPEEN_03945 [XRJ61290.1]
GT1 (1): ACPEEN_07745 [XRJ59812.1]
GT2 (6): ACPEEN_03935 [XRJ61288.1]; ACPEEN_03940 [XRJ61289.1]; ACPEEN_03045 [XRJ61131.1]; ACPEEN_11190 [XRJ60429.1]; ACPEEN_08805 [XRJ60001.1]; ACPEEN_09825 [XRJ60190.1]
GT4 (7): ACPEEN_07740 [XRJ59811.1]; ACPEEN_01710 [XRJ60884.1]; ACPEEN_00095 [XRJ60594.1]; ACPEEN_01715 [XRJ60885.1]; ACPEEN_01690 [XRJ60880.1]; ACPEEN_00100 [XRJ60595.1]; ACPEEN_07735 [XRJ59810.1]
GT5 (1): ACPEEN_04020 (GlgA) [XRJ61305.1]
GT8 (1): ACPEEN_11010 [XRJ60396.1]
GT9 (5): ACPEEN_09150 (WaaF) [XRJ60062.1]; ACPEEN_10985 [XRJ60391.1]; ACPEEN_09155 (RfaC) [XRJ60063.1]; ACPEEN_08680 [XRJ59978.1]; ACPEEN_00070 [XRJ60589.1]
GT19 (1): ACPEEN_01020 (LpxB) [XRJ61701.1]
GT25 (2): ACPEEN_03925 [XRJ61286.1]; ACPEEN_00075 [XRJ60590.1]
GT28 (1): ACPEEN_07145 (MurG) [XRJ59710.1]
GT30 (1): ACPEEN_08810 (WaaA) [XRJ60002.1]
GT32 (1): ACPEEN_01375 [XRJ60823.1]
GT35 (1): ACPEEN_04025 [XRJ61306.1]
GT41 (1): ACPEEN_09785 [XRJ60182.1]
GT51 (4): ACPEEN_11625 [XRJ60509.1]; ACPEEN_07985 (MtgA) [XRJ59852.1]; ACPEEN_04645 (PbpC) [XRJ61728.1]; ACPEEN_06475 (MrcB) [XRJ59583.1]
GT52 (1): ACPEEN_03920 [XRJ61285.1]
GT119 (2): ACPEEN_08540 (RodA) [XRJ59953.1]; ACPEEN_07150 (FtsW) [XRJ59711.1]
GT121 (1): ACPEEN_11440 [XRJ60479.1]
GT129 (1): ACPEEN_03930 [XRJ61287.1]
CE9 (1): ACPEEN_02615 (NagA) [XRJ61053.1]
CE11 (1): ACPEEN_07115 (LpxC) [XRJ59705.1]
CBM48+GH13 (2): ACPEEN_04005 (GlgB) [XRJ61302.1]; ACPEEN_04010 (GlgX) [XRJ61303.1]
CBM50 (1): ACPEEN_08130 (LysM) [XRJ59878.1]
CBM50+CBM50 (2): ACPEEN_06315 [XRJ59561.1]; ACPEEN_09450 (NlpD) [XRJ60118.1]